Glycine biosynthesis I

Organism: Sorghum bicolor
Source: Plant Reactome R-SBI-1119311; GO: glycine biosynthetic process (GO:0006545)

Inferred computationally, by protein orthology, from the curated rice pathway; names of forms and residue numbers follow that pathway's proteins.

Parent pathway: Amino acid biosynthesis

Steps:

1. Glycine hydroxymethyltransferase
Reaction: L-Ser + THF => 5,10-methylene-THF + Gly + H2O
Location: cytosol
Catalysed by: LOC110437606 [mitochondrial matrix], glycine hydroxymethyltransferase activity (EC 2.1.2.1)
Where:
  L-Ser = L-serine zwitterion
  THF = (6S)-5,6,7,8-tetrahydrofolate(2-)
  5,10-methylene-THF = (6R)-5,10-methylenetetrahydrofolic acid
  Gly = glycine zwitterion
Follows, from another pathway: dihydrofolate reductase (in Tetrahydrofolate biosynthesis I)
Leads on, in another pathway, to: folylpolyglutamate synthetase (in Folate polyglutamylation I); Formate--tetrahydrofolate ligase (in Folate polyglutamylation I); a 5,10-methylene-tetrahydrofolate+L-glutamate+ATP->a 5,10-methylene-tetrahydrofolate+phosphate+ADP (in Folate polyglutamylation I)

Genes (1): LOC110437606